L-serine biosynthesis in Nonomuraea maritima

Class: Amino-acid biosynthesis. Proteins placed by automatic annotation (unreviewed entries).

Sub-pathway: L-serine from 3-phospho-D-glycerate
Step 1 of 3: phosphoglycerate dehydrogenase (EC 1.1.1.95); 2-oxoglutarate reductase (EC 1.1.1.399). Genes: SAMN05421874_102559 (A0A1G8VFX8)
  (2R)-3-phosphoglycerate + NAD(+) = 3-phosphooxypyruvate + NADH + H(+) [RHEA:12641]
  (R)-2-hydroxyglutarate + NAD(+) = 2-oxoglutarate + NADH + H(+) [RHEA:49612]
Step 2 of 3: phosphoserine transaminase (EC 2.6.1.52). Genes: serC (SAMN05421874_11442, A0A1G9GG05)
  O-phospho-L-serine + 2-oxoglutarate = 3-phosphooxypyruvate + L-glutamate [RHEA:14329]
  4-(phosphooxy)-L-threonine + 2-oxoglutarate = (R)-3-hydroxy-2-oxo-4-phosphooxybutanoate + L-glutamate [RHEA:16573]
Step 3 of 3: phosphoserine phosphatase (EC 3.1.3.3). Genes: SAMN05421874_12480 (A0A1G9L9C2)
  O-phospho-L-serine + H2O = L-serine + phosphate [RHEA:21208]
  O-phospho-D-serine + H2O = D-serine + phosphate [RHEA:24873]
